Tetrahydrofolylpolyglutamate biosynthesis in Oryza glaberrima

Class: Cofactor biosynthesis. Proteins placed by automatic annotation (unreviewed entries).

Member: tetrahydrofolate synthase (EC 6.3.2.17). Genes: LOC127765068 (I1P6S0)
  (6S)-5,6,7,8-tetrahydrofolyl-(gamma-L-Glu)(n) + L-glutamate + ATP = (6S)-5,6,7,8-tetrahydrofolyl-(gamma-L-Glu)(n+1) + ADP + phosphate + H(+) [RHEA:10580]
